Organism: Owenweeksia hongkongensis DSM 17368. Proteins placed by automatic annotation (unreviewed entries).

Member: acyl phosphate:glycerol-3-phosphate acyltransferase (EC 2.3.1.275). Genes: plsY (Oweho_1307, G8R6X2)
  an acyl phosphate + sn-glycerol 3-phosphate = a 1-acyl-sn-glycero-3-phosphate + phosphate [RHEA:34075]
Member: phosphate acyltransferase (EC 2.3.1.274). Genes: plsX (Oweho_2192, G8R4P2)
  a fatty acyl-[ACP] + phosphate = an acyl phosphate + holo-[ACP] [RHEA:42292]

Pathway: phospholipid metabolism (lipid metabolism) in Owenweeksia hongkongensis DSM 17368.
